Organism: Fonticula alba. Proteins placed by automatic annotation (unreviewed entries).

Member: very-long-chain (3R)-3-hydroxyacyl-CoA dehydratase (EC 4.2.1.134). Genes: H696_03514 (A0A058Z7H8)
  a very-long-chain (3R)-3-hydroxyacyl-CoA = a very-long-chain (2E)-enoyl-CoA + H2O [RHEA:45812]

Pathway: fatty acid biosynthesis (lipid metabolism) in Fonticula alba.
